Organism: Pectobacterium parmentieri. Proteins placed by automatic annotation (unreviewed entries).

Other members. Genes: arnT (W5S_1260, A0A0H3I5X3)

Pathway: 4-amino-4-deoxy-beta-L-arabinose-lipid A biosynthesis (lipopolysaccharide metabolism) in Pectobacterium parmentieri.
